MapMan bin: RNA processing > mRNA silencing > miRNA pathway > DCL1-HYL1 miRNA biogenesis complex > endoribonuclease component DCL1
Species: Capsicum annuum
Database: MapMan bin assignment (PLAZA 5.0)
Identifier: 16.9.2.1.1
Parent bin: RNA processing > mRNA silencing > miRNA pathway > DCL1-HYL1 miRNA biogenesis complex

Genes assigned to this bin (1):
- CAN.G465.10
